Thiamine diphosphate biosynthesis in Winogradskyella psychrotolerans RS-3

Class: Cofactor biosynthesis. Proteins placed by automatic annotation (unreviewed entries).

Sub-pathway: thiamine phosphate from 4-amino-2-methyl-5-diphosphomethylpyrimidine and 4-methyl-5-(2-phosphoethyl)-thiazole
Step 1 of 1: thiamine phosphate synthase (EC 2.5.1.3). Genes: thiE (ADIWIN_2333, S7VR97)
  2-[(2R,5Z)-2-carboxy-4-methylthiazol-5(2H)-ylidene]ethyl phosphate + 4-amino-2-methyl-5-(diphosphooxymethyl)pyrimidine + 2 H(+) = thiamine phosphate + CO2 + diphosphate [RHEA:47844]
  4-methyl-5-(2-phosphooxyethyl)-thiazole + 4-amino-2-methyl-5-(diphosphooxymethyl)pyrimidine + H(+) = thiamine phosphate + diphosphate [RHEA:22328]
  2-(2-carboxy-4-methylthiazol-5-yl)ethyl phosphate + 4-amino-2-methyl-5-(diphosphooxymethyl)pyrimidine + 2 H(+) = thiamine phosphate + CO2 + diphosphate [RHEA:47848]

Sub-pathway: thiamine diphosphate from thiamine phosphate
Step 1 of 1: thiamine-phosphate kinase (EC 2.7.4.16). Genes: thiL (ADIWIN_2658, S7X8W4)
  thiamine phosphate + ATP = thiamine diphosphate + ADP [RHEA:15913]

Not placed at a step:
Member: phosphomethylpyrimidine synthase (EC 4.1.99.17). Genes: thiC (ADIWIN_2330, S7VTR6)
  5-amino-1-(5-phospho-beta-D-ribosyl)imidazole + S-adenosyl-L-methionine = 4-amino-2-methyl-5-(phosphooxymethyl)pyrimidine + CO + 5'-deoxyadenosine + formate + L-methionine + 3 H(+) [RHEA:24840]
Member: thiazole synthase (EC 2.8.1.10). Genes: thiG (ADIWIN_2334, S7VRW3)
  [ThiS sulfur-carrier protein]-C-terminal-Gly-aminoethanethioate + 2-iminoacetate + 1-deoxy-D-xylulose 5-phosphate = [ThiS sulfur-carrier protein]-C-terminal Gly-Gly + 2-[(2R,5Z)-2-carboxy-4-methylthiazol-5(2H)-ylidene]ethyl phosphate + 2 H2O + H(+) [RHEA:26297]
